Methane metabolism - Nocardia mangyaensis
KEGG pathway nsl00680
Organism: Nocardia mangyaensis (Prokaryotes > Bacteria > Actinomycetota > Nocardia)
Derived from the reference map by orthology, which does not show that the pathway is active here.
Class: Metabolism > Energy metabolism

Methane is metabolized principally by methanotrophs and methanogens in the global carbon cycle. Methanotrophs consume methane as the only source of carbon, while methanogens produce methane as a metabolic byproduct. Methylotrophs, which are microorganisms that can obtain energy for growth by oxidizing one-carbon compounds, such as methanol and methane, are situated between methanotrophs and methanogens. Methanogens can obtain energy for growth by converting a limited number of substrates to methane under anaerobic conditions. Three types of methanogenic pathways are known: CO2 to methane, methanol to methane, and acetate to methane. Methanogens use 2-mercaptoethanesulfonate (CoM; coenzyme M) as the terminal methyl carrier in methanogenesis and have four enzymes for CoM biosynthesis. Coenzyme B-Coenzyme M heterodisulfide reductase (Hdr), requiring for the final reaction steps of methanogenic pathway, is divided into two types: cytoplasmic HdrABC in most methanogens and membrane-bound HdrED in Methanosarcina species. In methanotrophs and methyltrophs methane is oxidized to form formaldehyde, which is at the diverging point for further oxidation to CO2 for energy source and assimilation for biosynthesis. There are three pathways that convert formaldehyde to C2 or C3 compounds: serine pathway, ribulose monophosphate pathway, and xylulose monophosphate pathway. The first two pathways are found in prokaryotes and the third is found in yeast. As a special case of methylotrophs, various amines can be used as carbon sources in trimethylamine metabolism.

Serine biosynthesis, glycerate-3P => serine (module M00020, complete in this genome)
1) 3-Phospho-D-glycerate => 3-Phosphonooxypyruvate. 3-Phospho-D-glycerate + NAD+ <=> 3-Phosphonooxypyruvate + NADH + H+ (R01513, EC 1.1.1.95). Catalysed by D-3-phosphoglycerate dehydrogenase / 2-oxoglutarate reductase: BOX37_21940.
2) 3-Phosphonooxypyruvate => O-Phospho-L-serine. O-Phospho-L-serine + 2-Oxoglutarate <=> 3-Phosphonooxypyruvate + L-Glutamate (R04173, EC 2.6.1.52). Catalysed by phosphoserine aminotransferase: BOX37_03140.
3) O-Phospho-L-serine => L-Serine. O-Phospho-L-serine + H2O <=> L-Serine + Orthophosphate (R00582, EC 3.1.3.3). Catalysed by phosphoserine phosphatase: BOX37_23010.

F420 biosynthesis, archaea (module M00378, partly present)
1) 5-Amino-6-(1-D-ribitylamino)uracil => 5-Amino-5-(4-hydroxybenzyl)-6-(D-ribitylimino)-5,6-dihydrouracil. 5-Amino-6-(1-D-ribitylamino)uracil + L-Tyrosine + S-Adenosyl-L-methionine <=> 5-Amino-5-(4-hydroxybenzyl)-6-(D-ribitylimino)-5,6-dihydrouracil + Iminoglycine + L-Methionine + 5'-Deoxyadenosine (R12161, EC 2.5.1.147). Catalysed by FO synthase: fbiC (BOX37_25530).
2) 5-Amino-5-(4-hydroxybenzyl)-6-(D-ribitylimino)-5,6-dihydrouracil => 7,8-Didemethyl-8-hydroxy-5-deazariboflavin. 5-Amino-5-(4-hydroxybenzyl)-6-(D-ribitylimino)-5,6-dihydrouracil + S-Adenosyl-L-methionine <=> 7,8-Didemethyl-8-hydroxy-5-deazariboflavin + Ammonia + L-Methionine + 5'-Deoxyadenosine (R12162, EC 4.3.1.32). Catalysed by FO synthase: fbiC.
3) New starting compound: (2S)-2-Phospholactate => (2S)-Lactyl-2-diphospho-5'-guanosine. (2S)-2-Phospholactate + GTP <=> (2S)-Lactyl-2-diphospho-5'-guanosine + Diphosphate (R09397, EC 2.7.7.68). Catalysed by 2-phospho-L-lactate/phosphoenolpyruvate guanylyltransferase: BOX37_21875.
4) (2S)-Lactyl-2-diphospho-5'-guanosine + 7,8-Didemethyl-8-hydroxy-5-deazariboflavin => Coenzyme F420-0. 7,8-Didemethyl-8-hydroxy-5-deazariboflavin + (2S)-Lactyl-2-diphospho-5'-guanosine <=> Coenzyme F420-0 + GMP (R09398, EC 2.7.8.28). Catalysed by LPPG:FO 2-phospho-L-lactate transferase: BOX37_24640.
5) Coenzyme F420-0 => Coenzyme F420-1. Coenzyme F420-0 + GTP + L-Glutamate <=> Coenzyme F420-1 + GDP + Orthophosphate (R09399, EC 6.3.2.31). Catalysed by dehydro coenzyme F420 reductase / coenzyme F420-0:L-glutamate ligase / coenzyme F420-1:gamma-L-glutamate ligase: BOX37_24635.
6) Coenzyme F420-1 => Coenzyme F420. Coenzyme F420-1 + GTP + L-Glutamate <=> Coenzyme F420 + GDP + Orthophosphate (R09400, EC 6.3.2.34). Catalysed by dehydro coenzyme F420 reductase / coenzyme F420-0:L-glutamate ligase / coenzyme F420-1:gamma-L-glutamate ligase: BOX37_24635.

Formaldehyde assimilation, ribulose monophosphate pathway (module M00345, partly present)
1) D-Ribulose 5-phosphate + Formaldehyde => D-arabino-Hex-3-ulose 6-phosphate. Reaction R05338. No gene is listed for this step.
2) D-arabino-Hex-3-ulose 6-phosphate => D-Fructose 6-phosphate. Reaction R05339. No gene is listed for this step.
3) D-Fructose 6-phosphate => D-Fructose 1,6-bisphosphate. ATP + D-Fructose 6-phosphate <=> ADP + D-Fructose 1,6-bisphosphate (R00756, EC 2.7.1.11). Catalysed by ATP-dependent phosphofructokinase / diphosphate-dependent phosphofructokinase: BOX37_22245.
4) D-Fructose 1,6-bisphosphate <=> D-Glyceraldehyde 3-phosphate. D-Fructose 1,6-bisphosphate <=> Glycerone phosphate + D-Glyceraldehyde 3-phosphate (R01068, EC 4.1.2.13). Catalysed by fructose-bisphosphate aldolase, class II: BOX37_30820.

Further reactions
- Glycine => L-Serine. 5,10-Methylenetetrahydrofolate + Glycine + H2O <=> Tetrahydrofolate + L-Serine (R00945, EC 2.1.2.1). Catalysed by glycine hydroxymethyltransferase: BOX37_25840.
- 2-Phospho-D-glycerate <=> Phosphoenolpyruvate. 2-Phospho-D-glycerate <=> Phosphoenolpyruvate + H2O (R00658, EC 4.2.1.11). Catalysed by enolase 1/2/3: BOX37_26910.
- Phosphoenolpyruvate => Oxaloacetate. Orthophosphate + Oxaloacetate <=> H2O + Phosphoenolpyruvate + CO2 (R00345, EC 4.1.1.31). Catalysed by phosphoenolpyruvate carboxylase: BOX37_09960.
- 5,10-Methylenetetrahydromethanopterin => 5-Methyl-5,6,7,8-tetrahydromethanopterin. 5,10-Methylenetetrahydromethanopterin + Reduced coenzyme F420 <=> 5-Methyl-5,6,7,8-tetrahydromethanopterin + Coenzyme F420 (R04464, EC 1.5.98.2). Catalysed by 5,10-methylenetetrahydromethanopterin reductase: BOX37_14070.
- Acetate <=> Acetyl phosphate. ATP + Acetate <=> ADP + Acetyl phosphate (R00315, EC 2.7.2.1). Catalysed by acetate kinase: BOX37_30580.
- Acetyl phosphate <=> Acetyl-CoA. Acetyl-CoA + Orthophosphate <=> CoA + Acetyl phosphate (R00230, EC 2.3.1.8). Catalysed by phosphate acetyltransferase: BOX37_30585.
- Acetate <=> Acetyl-CoA. ATP + Acetate + CoA <=> AMP + Diphosphate + Acetyl-CoA (R00235, EC 6.2.1.1). Catalysed by acetyl-CoA synthetase: BOX37_01590, BOX37_09230, BOX37_14205, BOX37_21615.
- D-Fructose 1,6-bisphosphate => D-Fructose 6-phosphate. D-Fructose 1,6-bisphosphate + H2O <=> D-Fructose 6-phosphate + Orthophosphate (R00762, EC 3.1.3.11). Catalysed by fructose-1,6-bisphosphatase I / sedoheptulose-1,7-bisphosphatase: BOX37_12210; fructose-1,6-bisphosphatase II: BOX37_25780.
- L-Serine => 5,10-Methylenetetrahydromethanopterin. L-Serine + 5,6,7,8-Tetrahydromethanopterin <=> 5,10-Methylenetetrahydromethanopterin + Glycine + H2O (R09099, EC 2.1.2.1). Catalysed by glycine hydroxymethyltransferase: BOX37_25840.
- 2-Phospho-D-glycerate <=> 3-Phospho-D-glycerate (R01518, EC 5.4.2.11). Catalysed by 2,3-bisphosphoglycerate-dependent phosphoglycerate mutase: BOX37_29725; 2,3-bisphosphoglycerate-dependent phosphoglycerate mutase: BOX37_16145.
- Phosphoenolpyruvate => Enolpyruvoyl-2-diphospho-5'-guanosine. Phosphoenolpyruvate + GTP <=> Enolpyruvoyl-2-diphospho-5'-guanosine + Diphosphate (R12646, EC 2.7.7.105). Catalysed by 2-phospho-L-lactate/phosphoenolpyruvate guanylyltransferase: BOX37_21875.
- Enolpyruvoyl-2-diphospho-5'-guanosine + 7,8-Didemethyl-8-hydroxy-5-deazariboflavin => Dehydro coenzyme F420-0. Enolpyruvoyl-2-diphospho-5'-guanosine + 7,8-Didemethyl-8-hydroxy-5-deazariboflavin <=> GMP + Dehydro coenzyme F420-0 (R12648, EC 2.7.8.28). Catalysed by LPPG:FO 2-phospho-L-lactate transferase: BOX37_24640.
- Dehydro coenzyme F420-0 => Coenzyme F420-0. Coenzyme F420-0 + FMN <=> Dehydro coenzyme F420-0 + Reduced FMN (R12720, EC 1.3.8.17). Catalysed by dehydro coenzyme F420 reductase / coenzyme F420-0:L-glutamate ligase / coenzyme F420-1:gamma-L-glutamate ligase: BOX37_24635.
- Pyruvate => Phosphoenolpyruvate. ATP + Pyruvate + H2O <=> AMP + Phosphoenolpyruvate + Orthophosphate (R00199, EC 2.7.9.2). Catalysed by pyruvate, water dikinase: BOX37_14005.
- S-(Hydroxymethyl)glutathione => S-Formylglutathione. S-(Hydroxymethyl)glutathione + NAD+ <=> S-Formylglutathione + NADH + H+ (R06983, EC 1.1.1.284). Catalysed by S-(hydroxymethyl)glutathione dehydrogenase / alcohol dehydrogenase: BOX37_07575.
- Methylamine => N-Methyl-L-glutamate. Methylamine + L-Glutamate <=> Ammonia + N-Methyl-L-glutamate (R01586, EC 2.1.1.21). Catalysed by methylamine---glutamate N-methyltransferase subunit A: BOX37_13565; methylamine---glutamate N-methyltransferase subunit B: BOX37_13560; methylamine---glutamate N-methyltransferase subunit C: BOX37_13555.

Modules complete in this genome
- Serine biosynthesis, glycerate-3P => serine (M00020)
